# Protein modification > targeting peptide maturation > mitochondrion > IMP inner mitochondrial membrane signal peptidase heterodimer

Organism: Acer truncatum
Source: MapMan bin assignment (PLAZA 5.0)

Protein modification > targeting peptide maturation > mitochondrion > IMP inner mitochondrial membrane signal peptidase heterodimer > component IMP1 (1):
Atru.chr9.1558

Protein modification > targeting peptide maturation > mitochondrion > IMP inner mitochondrial membrane signal peptidase heterodimer > component IMP2 (1):
Atru.chr8.2226

Identifier: 18.11.2.1
Parent bin: Protein modification > targeting peptide maturation > mitochondrion
Child terms with annotated genes: Protein modification > targeting peptide maturation > mitochondrion > IMP inner mitochondrial membrane signal peptidase heterodimer > component IMP1 (1); Protein modification > targeting peptide maturation > mitochondrion > IMP inner mitochondrial membrane signal peptidase heterodimer > component IMP2 (1)
